Dehalococcoides mccartyi 195
============================

Carbohydrate-active enzymes of this genome, by CAZy family (locus or protein name [GenBank protein]).
Taxonomy ID: 243164
Lineage: cellular organisms; Bacteria; Bacillati; Chloroflexota; Dehalococcoidia; Dehalococcoidales; Dehalococcoidaceae; Dehalococcoides; Dehalococcoides mccartyi
Glycoside Hydrolases (GH) in 1 proteins; GlycosylTransferases (GT) in 10 proteins; Carbohydrate Esterases (CE) in 1 proteins; Carbohydrate-Binding Modules (CBM) in 1 proteins

GH25+CBM50
  DET1070 [AAW39696.1]
GT2
  DET0208 [AAW40517.1]
  DET0202 [AAW40530.1]
  DET0203 [AAW40529.1]
  DET0210 (probable fragment) [AAW40515.1]
GT2+CE4
  DET1141 [AAW39552.1]
GT4
  DET1002 [AAW39769.1]
  DET0201 [AAW40531.1]
  DET0211 [AAW40514.1]
  DET0978 [AAW39803.1]
GT55
  mannosyl-3-phosphoglycerate synthase/phosphatase (MgsD;DET1363) [AAW39385.1]